Organism: Schrenkiella parvula
Source: MapMan bin assignment (PLAZA 5.0)

Genes assigned to this bin (3):
- Sp1g04010
- Sp4g14810
- SpUn0024_0130

MapMan bin: Phytohormone action > gibberellin > biosynthesis > ent-kaurene oxidase
Identifier: 11.6.1.3
Parent bin: Phytohormone action > gibberellin > biosynthesis
